Organism: Aeromicrobium phoceense. Proteins placed by automatic annotation (unreviewed entries).

Member: aconitate hydratase (EC 4.2.1.3). Genes: acnA (H1W00_10045, A0A838XP83)
  citrate = D-threo-isocitrate [RHEA:10336]
Member: 3-isopropylmalate dehydratase (EC 4.2.1.33). Genes: leuC (H1W00_08765, A0A838XNM0)
  (2R,3S)-3-isopropylmalate = (2S)-2-isopropylmalate [RHEA:32287]

Pathway: propanoate degradation (organic acid metabolism) in Aeromicrobium phoceense.
